L-arginine biosynthesis in Cellulomonas aerilata

Class: Amino-acid biosynthesis. Proteins placed by automatic annotation (unreviewed entries).

Sub-pathway: N(2)-acetyl-L-ornithine from L-glutamate
Step 1 of 4: amino-acid N-acetyltransferase (EC 2.3.1.1); glutamate N-acetyltransferase (EC 2.3.1.35). Genes: argJ_1 (CAE01nite_18120, A0A512DCD7), argJ_2 (CAE01nite_32330, A0A512DG90)
  L-glutamate + acetyl-CoA = N-acetyl-L-glutamate + CoA + H(+) [RHEA:24292]
  N(2)-acetyl-L-ornithine + L-glutamate = N-acetyl-L-glutamate + L-ornithine [RHEA:15349]
Step 2 of 4: acetylglutamate kinase (EC 2.7.2.8). Genes: argB (CAE01nite_32320, A0A512DG93)
  N-acetyl-L-glutamate + ATP = N-acetyl-L-glutamyl 5-phosphate + ADP [RHEA:14629]
Step 3 of 4: N-acetyl-gamma-glutamyl-phosphate reductase (EC 1.2.1.38). Genes: argC (CAE01nite_32340, A0A512DG87)
  N-acetyl-L-glutamate 5-semialdehyde + phosphate + NADP(+) = N-acetyl-L-glutamyl 5-phosphate + NADPH + H(+) [RHEA:21588]
Step 4 of 4: acetylornithine transaminase (EC 2.6.1.11). Genes: argD (CAE01nite_32310, A0A512DGG2)
  N(2)-acetyl-L-ornithine + 2-oxoglutarate = N-acetyl-L-glutamate 5-semialdehyde + L-glutamate [RHEA:18049]

Sub-pathway: carbamoyl phosphate from bicarbonate
Step 1 of 1: carbamoyl-phosphate synthase (glutamine-hydrolyzing) (EC 6.3.5.5). Genes: carA (CAE01nite_11470, A0A512DAA9)
  hydrogencarbonate + L-glutamine + 2 ATP + H2O = carbamoyl phosphate + L-glutamate + 2 ADP + phosphate + 2 H(+) [RHEA:18633]
  L-glutamine + H2O = L-glutamate + NH4(+) [RHEA:15889]
Step 1 of 1: carbamoyl-phosphate synthase (glutamine-hydrolyzing) (EC 6.3.5.5); carbamoyl-phosphate synthase (ammonia) (EC 6.3.4.16). Genes: carB (CAE01nite_11480, A0A512DAB9)
  hydrogencarbonate + L-glutamine + 2 ATP + H2O = carbamoyl phosphate + L-glutamate + 2 ADP + phosphate + 2 H(+) [RHEA:18633]
  hydrogencarbonate + NH4(+) + 2 ATP = carbamoyl phosphate + 2 ADP + phosphate + 2 H(+) [RHEA:18029]

Sub-pathway: L-arginine from L-ornithine and carbamoyl phosphate
Step 2 of 3: argininosuccinate synthase (EC 6.3.4.5). Genes: argG (CAE01nite_32280, A0A512DG86)
  L-citrulline + L-aspartate + ATP = 2-(N(omega)-L-arginino)succinate + AMP + diphosphate + H(+) [RHEA:10932]
Step 3 of 3: argininosuccinate lyase (EC 4.3.2.1). Genes: argH (CAE01nite_32270, A0A512DGD4)
  2-(N(omega)-L-arginino)succinate = fumarate + L-arginine [RHEA:24020]

Not placed at a step:
Other members. Genes: argR (CAE01nite_32290, A0A512DG81)
